Organism: Triticum turgidum
Source: MapMan bin assignment (PLAZA 5.0)

Genes assigned to this bin (4):
TRITD7Bv1G159400, TRITD3Av1G230800, TRITD3Av1G230710, TRITD3Bv1G217320

MapMan bin: Cellular respiration > glycolysis > cytosolic glycolysis > fructose-bisphosphate aldolase (FBA)
Identifier: 2.1.1.2
Parent bin: Cellular respiration > glycolysis > cytosolic glycolysis
